Phosphotransferase system (PTS) - Mycolicibacterium litorale
KEGG pathway mll02060
Organism: Mycolicibacterium litorale (Prokaryotes > Bacteria > Actinomycetota > Mycolicibacterium)
Genes are placed on KEGG's reference pathway by orthology. The organism may not use every step.
Only part of this genome's gene assignments is listed here.
Class: Environmental Information Processing > Membrane transport

Interactions and regulation (reference wiring, genes placed by orthology):
- Key: -> activation, -| inhibition, => induced expression, =| repressed expression, --- binding, -+- dissociation, ..> indirect effect, -/- lost interaction, ... state change.
- B1R94_00960 [ptsI] -> B1R94_00940 [ptsH] (phosphorylation)
- B1R94_00940 [ptsH] -> B1R94_27865 [crr]; B1R94_01900 [mtlA] (phosphorylation)
- B1R94_27865 [crr] is linked to D-Glucose 6-phosphate (relation type not given)
- B1R94_27865 [crr] is linked to Maltose 6'-phosphate/D-Glucose 6-phosphate (relation type not given)
- B1R94_27865 [crr] is linked to Arbutin 6-phosphate/Salicin 6-phosphate/6-Phospho-beta-D-glucosyl-(1,4)-D-glucose (relation type not given)
- B1R94_27865 [crr] is linked to N-Acetylmuramic acid 6-phosphate (relation type not given)
- B1R94_27865 [crr] is linked to alpha,alpha'-Trehalose 6-phosphate (relation type not given)
- B1R94_01900 [mtlA] is linked to D-Mannitol 1-phosphate (relation type not given)
- B1R94_00940 [ptsH] -> B1R94_00945 [fruA] (phosphorylation)
- D-Glucose is linked to B1R94_27865 [crr] (relation type not given)
- Maltose/D-Glucose is linked to B1R94_27865 [crr] (relation type not given)
- Arbutin/Salicin/Cellobiose is linked to B1R94_27865 [crr] (relation type not given)
- alpha,alpha-Trehalose is linked to B1R94_27865 [crr] (relation type not given)
- N-Acetylmuramate is linked to B1R94_27865 [crr] (relation type not given)
- Mannitol is linked to B1R94_01900 [mtlA] (relation type not given)

Genes:
- B1R94_00945: PTS lactose transporter subunit IIC [K02770; EC 2.7.1.202]
- B1R94_27865: PTS glucose transporter subunit IIA [K02777; EC 2.7.1.-]
- B1R94_00940: HPr family phosphocarrier protein [K02784]
- B1R94_01900: PTS mannose transporter subunit IIA [K02800; EC 2.7.1.197]
- B1R94_00960: phosphoenolpyruvate--protein phosphotransferase [K08483; EC 2.7.3.9]
